Organism: Mesoplasma lactucae ATCC 49193. Proteins placed by automatic annotation (unreviewed entries).

Sub-pathway: (R,R)-butane-2,3-diol from pyruvate
Step 2 of 3: acetolactate decarboxylase (EC 4.1.1.5). Genes: budA (CP520_03385, A0A291ISM4)
  (2S)-2-acetolactate + H(+) = (R)-acetoin + CO2 [RHEA:21580]

Pathway: (R,R)-butane-2,3-diol biosynthesis (polyol metabolism) in Mesoplasma lactucae ATCC 49193.
